Lanosterol biosynthesis in Kryptolebias marmoratus

Class: Terpene metabolism. Proteins placed by automatic annotation (unreviewed entries).

Sub-pathway: lanosterol from farnesyl diphosphate
Step 1 of 3: squalene synthase (EC 2.5.1.21). Genes: ENSKMAG00000012281.1 (A0A3Q3FVK6)
  2 (2E,6E)-farnesyl diphosphate + NADH + H(+) = squalene + 2 diphosphate + NAD(+) [RHEA:32299]
  2 (2E,6E)-farnesyl diphosphate + NADPH + H(+) = squalene + 2 diphosphate + NADP(+) [RHEA:32295]
  presqualene diphosphate + NADPH + H(+) = squalene + diphosphate + NADP(+) [RHEA:22232]
  presqualene diphosphate + NADH + H(+) = squalene + diphosphate + NAD(+) [RHEA:22228]
  2 (2E,6E)-farnesyl diphosphate = presqualene diphosphate + diphosphate [RHEA:22672]
Step 2 of 3: squalene monooxygenase (EC 1.14.14.17). Genes: ENSKMAG00000001880.1 (A0A3Q2ZFJ9)
  squalene + reduced [NADPH--hemoprotein reductase] + O2 = (S)-2,3-epoxysqualene + oxidized [NADPH--hemoprotein reductase] + H2O + H(+) [RHEA:25282]
